16S rRNA modification in Minwuia IMCC3009

Genome GCF_029909415.1 (Alphaproteobacteria); 11 of 16 orthologous groups present.

- RsmA, 16S rRNA A1518 and A1519 N6-dimethyltransferase RsmA/KsgA/DIM1 (COG0030; EC 2.1.1.182): QGV55_RS07180 (WP_281017518.1, 279 aa)
- RsmB, 16S rRNA C967 or C1407 C5-methylase, RsmB/RsmF family (COG0144; EC 2.1.1.176): QGV55_RS01735 (WP_281018599.1, 437 aa), QGV55_RS09465 (WP_281017061.1, 432 aa)
- RsmD, 16S rRNA G966 N2-methylase RsmD (COG0742; EC 2.1.1.171): QGV55_RS16800 (WP_281019489.1, 189 aa)
- RsmE, 16S rRNA U1498 N3-methylase RsmE (COG1385; EC 2.1.1.193): QGV55_RS07925 (WP_281017368.1, 254 aa)
- RsmG, 16S rRNA G527 N7-methylase RsmG (COG0357; EC 2.1.1.170): QGV55_RS18015 (WP_281019252.1, 206 aa)
- RmsH, 16S rRNA C1402 N4-methylase RsmH (COG0275; EC 2.1.1.199): QGV55_RS13390 (WP_281016286.1, 330 aa)
- RsmI, 16S rRNA C1402 (ribose-2'-O) methylase RsmI (COG0313; EC 2.1.1.198): QGV55_RS00120 (WP_281018918.1, 272 aa)
- RimM, 16S rRNA maturation factor RimM (COG0806): QGV55_RS02300 (WP_281018488.1, 198 aa)
- RsuA, 16S rRNA U516 or 23S rRNA U2605 pseudouridylate synthase RsuA (COG1187; EC 5.4.99.19): QGV55_RS16795 (WP_281019490.1, 251 aa)
- YbeY, 16S rRNA maturation RNase YbeY (COG0319): QGV55_RS06410 (WP_281017680.1, 168 aa)
- RlmE, 16S rRNA U1369 methylase RlmE/FtsJ (COG0293): QGV55_RS06130 (WP_281017737.1, 236 aa)
Not found in this genome: RsmC (COG2813), IMP4 (COG2136), Nop10 (COG2260), Tsr3 (COG2042), GAR1 (COG3277)
